# Alanine, aspartate and glutamate metabolism - Paraneptunicella aestuarii
KEGG pathway paew00250
Organism: Paraneptunicella aestuarii (Prokaryotes > Bacteria > other Gammaproteobacteria > Paraneptunicella)
Derived from the reference map by orthology, which does not show that the pathway is active here.
Class: Metabolism > Amino acid metabolism

## GABA (gamma-Aminobutyrate) shunt (module M00027, partly present)
(1) L-Glutamate => 4-Aminobutanoate. Reaction R00261. No gene is listed for this step.
(2) 4-Aminobutanoate <=> Succinate semialdehyde. 4-Aminobutanoate + 2-Oxoglutarate <=> Succinate semialdehyde + L-Glutamate (R01648, EC 2.6.1.19). Catalysed by 4-aminobutyrate aminotransferase / (S)-3-amino-2-methylpropionate transaminase / 5-aminovalerate transaminase: gabT (KIH87_04435).
(3) Succinate semialdehyde => Succinate. Succinate semialdehyde + NAD+ + H2O <=> Succinate + NADH + H+ (R00713, EC 1.2.1.16). Catalysed by succinate-semialdehyde dehydrogenase / glutarate-semialdehyde dehydrogenase: KIH87_04430. Alternatively: Succinate semialdehyde + NADP+ + H2O <=> Succinate + NADPH + H+ (R00714, EC 1.2.1.16, 1.2.1.79). Catalysed by succinate-semialdehyde dehydrogenase / glutarate-semialdehyde dehydrogenase: KIH87_04430.

## Further reactions
L-Glutamate <=> Ammonia + 2-Oxoglutarate. L-Glutamate + NAD+ + H2O <=> 2-Oxoglutarate + Ammonia + NADH + H+ (R00243, EC 1.4.1.2). Catalysed by glutamate dehydrogenase: KIH87_10345.
L-Glutamate <=> Ammonia + 2-Oxoglutarate. L-Glutamate + NADP+ + H2O <=> 2-Oxoglutarate + Ammonia + NADPH + H+ (R00248, EC 1.4.1.13). Catalysed by glutamate synthase (NADPH) large chain: gltB (KIH87_17550); glutamate synthase (NADPH) small chain: KIH87_17545.
L-Glutamine + 2-Oxoglutarate => L-Glutamate. 2 L-Glutamate + NADP+ <=> L-Glutamine + 2-Oxoglutarate + NADPH + H+ (R00114, EC 1.4.1.13). Catalysed by glutamate synthase (NADPH) large chain: gltB; glutamate synthase (NADPH) small chain: KIH87_17545.
L-Glutamate => L-Glutamine. ATP + L-Glutamate + Ammonia <=> ADP + Orthophosphate + L-Glutamine (R00253, EC 6.3.1.2). Catalysed by glutamine synthetase: glnA (KIH87_17470).
L-Glutamine => Ammonia + L-Glutamate. L-Glutamine + H2O <=> L-Glutamate + Ammonia (R00256, EC 6.3.5.5). Catalysed by carbamoyl-phosphate synthase large subunit: carB (KIH87_05915); carbamoyl-phosphate synthase small subunit: carA (KIH87_05910).
L-Glutamine => Carbamoyl phosphate. 2 ATP + L-Glutamine + HCO3- + H2O <=> 2 ADP + Orthophosphate + L-Glutamate + Carbamoyl phosphate (R00575, EC 6.3.5.5). Catalysed by carbamoyl-phosphate synthase large subunit: carB; carbamoyl-phosphate synthase small subunit: carA.
L-Glutamine => D-Glucosamine 6-phosphate. L-Glutamine + D-Fructose 6-phosphate <=> L-Glutamate + D-Glucosamine 6-phosphate (R00768, EC 2.6.1.16). Catalysed by glutamine---fructose-6-phosphate transaminase (isomerizing): glmS (KIH87_02185).
L-Glutamine => 5-Phosphoribosylamine. 5-Phosphoribosylamine + Diphosphate + L-Glutamate <=> L-Glutamine + 5-Phospho-alpha-D-ribose 1-diphosphate + H2O (R01072, EC 2.4.2.14). Catalysed by amidophosphoribosyltransferase: purF (KIH87_08625).
(S)-1-Pyrroline-5-carboxylate <=> L-Glutamate. (S)-1-Pyrroline-5-carboxylate + NAD+ + 2 H2O <=> L-Glutamate + NADH + H+ (R00707, EC 1.2.1.88). Catalysed by RHH-type transcriptional regulator, proline utilization regulon repressor / proline dehydrogenase / delta 1-pyrroline-5-carboxylate dehydrogenase: putA (KIH87_15695).
(S)-1-Pyrroline-5-carboxylate <=> L-Glutamate. (S)-1-Pyrroline-5-carboxylate + NADP+ + 2 H2O <=> L-Glutamate + NADPH + H+ (R00708, EC 1.2.1.88). Catalysed by RHH-type transcriptional regulator, proline utilization regulon repressor / proline dehydrogenase / delta 1-pyrroline-5-carboxylate dehydrogenase: putA.
Pyruvate => L-Alanine. L-Alanine + NAD+ + H2O <=> Pyruvate + Ammonia + NADH + H+ (R00396, EC 1.4.1.1). Catalysed by alanine dehydrogenase: ald (KIH87_11255).
L-Alanine => Pyruvate. L-Alanine + Glyoxylate <=> Pyruvate + Glycine (R00369, EC 2.6.1.44). Catalysed by alanine-glyoxylate transaminase / serine-glyoxylate transaminase / serine-pyruvate transaminase: KIH87_06340.
L-Aspartate <=> Oxaloacetate. L-Aspartate + 2-Oxoglutarate <=> Oxaloacetate + L-Glutamate (R00355, EC 2.6.1.1). Catalysed by aspartate aminotransferase: KIH87_16080; aspartate aminotransferase: KIH87_09260.
L-Aspartate => Oxaloacetate. L-Aspartate + H2O + Oxygen <=> Oxaloacetate + Ammonia + Hydrogen peroxide (R00357, EC 1.4.3.16). Catalysed by L-aspartate oxidase: nadB (KIH87_06875).
L-Asparagine => L-Aspartate. L-Asparagine + H2O <=> L-Aspartate + Ammonia (R00485, EC 3.5.1.1). Catalysed by L-asparaginase: ansA (KIH87_08935); L-asparaginase / beta-aspartyl-peptidase: KIH87_10855.
N-Acetyl-L-aspartate => L-Aspartate. N-Acetyl-L-aspartate + H2O <=> Acetate + L-Aspartate (R00488, EC 3.5.1.15). Catalysed by aspartoacylase: KIH87_01125.
L-Aspartate <=> L-Asparagine. ATP + L-Aspartate + L-Glutamine + H2O <=> AMP + Diphosphate + L-Asparagine + L-Glutamate (R00578, EC 6.3.5.4). Catalysed by asparagine synthase (glutamine-hydrolysing): asnB (KIH87_04775), asnB (KIH87_12245), asnB (KIH87_14305).
L-Aspartate => N6-(1,2-Dicarboxyethyl)-AMP. GTP + IMP + L-Aspartate <=> GDP + Orthophosphate + N6-(1,2-Dicarboxyethyl)-AMP (R01135, EC 6.3.4.4). Catalysed by adenylosuccinate synthase: KIH87_00950.
N6-(1,2-Dicarboxyethyl)-AMP => Fumarate. N6-(1,2-Dicarboxyethyl)-AMP <=> Fumarate + AMP (R01083, EC 4.3.2.2). Catalysed by adenylosuccinate lyase: purB (KIH87_09120).
L-Aspartate => N-Carbamoyl-L-aspartate. Carbamoyl phosphate + L-Aspartate <=> Orthophosphate + N-Carbamoyl-L-aspartate (R01397, EC 2.1.3.2). Catalysed by aspartate carbamoyltransferase catalytic subunit: KIH87_16515.
L-Aspartate => N-(L-Arginino)succinate. ATP + L-Citrulline + L-Aspartate <=> AMP + Diphosphate + N-(L-Arginino)succinate (R01954, EC 6.3.4.5). Catalysed by argininosuccinate synthase: KIH87_18720.
N-(L-Arginino)succinate => Fumarate. N-(L-Arginino)succinate <=> Fumarate + L-Arginine (R01086, EC 4.3.2.1). Catalysed by argininosuccinate lyase / amino-acid N-acetyltransferase: argH (KIH87_18715).

## Compounds on the reference map, across all species
Ammonia; Pyruvate; L-Glutamate; 2-Oxoglutarate; Oxaloacetate; L-Alanine; Succinate; L-Aspartate; L-Glutamine; Fumarate; L-Asparagine; Citrate; Carbamoyl phosphate; Succinate semialdehyde; 4-Aminobutanoate; D-Glucosamine 6-phosphate; D-Aspartate; N-Carbamoyl-L-aspartate; 2-Oxoglutaramate; N-Acetyl-L-aspartate; 2-Oxosuccinamate; 5-Phosphoribosylamine; N-(L-Arginino)succinate; N6-(1,2-Dicarboxyethyl)-AMP; (S)-1-Pyrroline-5-carboxylate; N-Acetylaspartylglutamate; beta-Citryl-L-glutamate; N-Acetylaspartylglutamylglutamate

## Related pathways
Glycolysis / Gluconeogenesis; Citrate cycle (TCA cycle); Arginine biosynthesis; Purine metabolism; Pyrimidine metabolism; Glycine, serine and threonine metabolism; Monobactam biosynthesis; Lysine biosynthesis; Arginine and proline metabolism; Histidine metabolism; beta-Alanine metabolism; Cyanoamino acid metabolism; D-Amino acid metabolism; Glutathione metabolism; Amino sugar and nucleotide sugar metabolism; Pyruvate metabolism; Glyoxylate and dicarboxylate metabolism; Butanoate metabolism; C5-Branched dibasic acid metabolism; Nicotinate and nicotinamide metabolism; Pantothenate and CoA biosynthesis; Porphyrin metabolism; Nitrogen metabolism
